A KEGG organism pathway
Organism: Candidatus Thioglobus sp. NP1 (Prokaryotes > Bacteria > other Gammaproteobacteria > Thioglobus)
Genes are placed on KEGG's reference pathway by orthology. The organism may not use every step.

## Reaction sequence 1
Step 1: Acetyl-[acyl-carrier protein] + Malonyl-[acyl-carrier protein] => Acetoacetyl-[acp]. Acetyl-[acyl-carrier protein] + Malonyl-[acyl-carrier protein] <=> Acetoacetyl-[acp] + CO2 + Acyl-carrier protein (R04355, EC 2.3.1.179, 2.3.1.41). Catalysed by 3-oxoacyl-[acyl-carrier-protein] synthase I: CRN91_02385; 3-oxoacyl-[acyl-carrier-protein] synthase II: fabF (CRN91_06145).
Step 2: Acetoacetyl-[acp] <=> (3R)-3-Hydroxybutanoyl-[acyl-carrier protein]. (3R)-3-Hydroxybutanoyl-[acyl-carrier protein] + NADP+ <=> Acetoacetyl-[acp] + NADPH + H+ (R04533, EC 1.1.1.100). Catalysed by 3-oxoacyl-[acyl-carrier protein] reductase: fabG (CRN91_03015).
Step 3: (3R)-3-Hydroxybutanoyl-[acyl-carrier protein] <=> But-2-enoyl-[acyl-carrier protein]. (3R)-3-Hydroxybutanoyl-[acyl-carrier protein] <=> But-2-enoyl-[acyl-carrier protein] + H2O (R04428, EC 4.2.1.59). Catalysed by 3-hydroxyacyl-[acyl-carrier protein] dehydratase / trans-2-decenoyl-[acyl-carrier protein] isomerase: CRN91_02390; 3-hydroxyacyl-[acyl-carrier-protein] dehydratase: fabZ (CRN91_06095).
Step 4: But-2-enoyl-[acyl-carrier protein] <=> Butyryl-[acp]. Butyryl-[acp] + NAD+ <=> But-2-enoyl-[acyl-carrier protein] + NADH + H+ (R04429, EC 1.3.1.9). Catalysed by enoyl-[acyl-carrier protein] reductase I: CRN91_04530. Alternatively: Butyryl-[acp] + NADP+ <=> But-2-enoyl-[acyl-carrier protein] + NADPH + H+ (R04430, EC 1.3.1.10). Catalysed by enoyl-[acyl-carrier protein] reductase I: CRN91_04530.
Step 5: Butyryl-[acp] + Malonyl-[acyl-carrier protein] => 3-Oxohexanoyl-[acp]. Butyryl-[acp] + Malonyl-[acyl-carrier protein] <=> 3-Oxohexanoyl-[acp] + CO2 + Acyl-carrier protein (R04952, EC 2.3.1.179, 2.3.1.41). Catalysed by 3-oxoacyl-[acyl-carrier-protein] synthase I: CRN91_02385; 3-oxoacyl-[acyl-carrier-protein] synthase II: fabF.
Step 6: 3-Oxohexanoyl-[acp] <=> (3R)-3-Hydroxyhexanoyl-[acyl-carrier protein]. (3R)-3-Hydroxyhexanoyl-[acyl-carrier protein] + NADP+ <=> 3-Oxohexanoyl-[acp] + NADPH + H+ (R04953, EC 1.1.1.100). Catalysed by 3-oxoacyl-[acyl-carrier protein] reductase: fabG.
Step 7: (3R)-3-Hydroxyhexanoyl-[acyl-carrier protein] <=> trans-Hex-2-enoyl-[acp]. (3R)-3-Hydroxyhexanoyl-[acyl-carrier protein] <=> trans-Hex-2-enoyl-[acp] + H2O (R04954, EC 4.2.1.59). Catalysed by 3-hydroxyacyl-[acyl-carrier protein] dehydratase / trans-2-decenoyl-[acyl-carrier protein] isomerase: CRN91_02390; 3-hydroxyacyl-[acyl-carrier-protein] dehydratase: fabZ.
Step 8: trans-Hex-2-enoyl-[acp] <=> Hexanoyl-[acp]. Hexanoyl-[acp] + NAD+ <=> trans-Hex-2-enoyl-[acp] + NADH + H+ (R04955, EC 1.3.1.9). Catalysed by enoyl-[acyl-carrier protein] reductase I: CRN91_04530. Alternatively: Hexanoyl-[acp] + NADP+ <=> trans-Hex-2-enoyl-[acp] + NADPH + H+ (R04956, EC 1.3.1.10). Catalysed by enoyl-[acyl-carrier protein] reductase I: CRN91_04530.
Step 9: Hexanoyl-[acp] + Malonyl-[acyl-carrier protein] => 3-Oxooctanoyl-[acp]. Hexanoyl-[acp] + Malonyl-[acyl-carrier protein] <=> 3-Oxooctanoyl-[acp] + CO2 + Acyl-carrier protein (R04957, EC 2.3.1.179, 2.3.1.41). Catalysed by 3-oxoacyl-[acyl-carrier-protein] synthase I: CRN91_02385; 3-oxoacyl-[acyl-carrier-protein] synthase II: fabF.
Step 10: 3-Oxooctanoyl-[acp] <=> (3R)-3-Hydroxyoctanoyl-[acyl-carrier protein]. (3R)-3-Hydroxyoctanoyl-[acyl-carrier protein] + NADP+ <=> 3-Oxooctanoyl-[acp] + NADPH + H+ (R04536, EC 1.1.1.100). Catalysed by 3-oxoacyl-[acyl-carrier protein] reductase: fabG.
Step 11: (3R)-3-Hydroxyoctanoyl-[acyl-carrier protein] <=> trans-Oct-2-enoyl-[acp]. (3R)-3-Hydroxyoctanoyl-[acyl-carrier protein] <=> trans-Oct-2-enoyl-[acp] + H2O (R04537, EC 4.2.1.59). Catalysed by 3-hydroxyacyl-[acyl-carrier protein] dehydratase / trans-2-decenoyl-[acyl-carrier protein] isomerase: CRN91_02390; 3-hydroxyacyl-[acyl-carrier-protein] dehydratase: fabZ.
Step 12: trans-Oct-2-enoyl-[acp] <=> Octanoyl-[acp]. Octanoyl-[acp] + NAD+ <=> trans-Oct-2-enoyl-[acp] + NADH + H+ (R04958, EC 1.3.1.9). Catalysed by enoyl-[acyl-carrier protein] reductase I: CRN91_04530. Alternatively: Octanoyl-[acp] + NADP+ <=> trans-Oct-2-enoyl-[acp] + NADPH + H+ (R04959, EC 1.3.1.10). Catalysed by enoyl-[acyl-carrier protein] reductase I: CRN91_04530.
Step 13: Octanoyl-[acp] + Malonyl-[acyl-carrier protein] => 3-Oxodecanoyl-[acp]. Octanoyl-[acp] + Malonyl-[acyl-carrier protein] <=> 3-Oxodecanoyl-[acp] + CO2 + Acyl-carrier protein (R04960, EC 2.3.1.179, 2.3.1.41). Catalysed by 3-oxoacyl-[acyl-carrier-protein] synthase I: CRN91_02385; 3-oxoacyl-[acyl-carrier-protein] synthase II: fabF.
Step 14: 3-Oxodecanoyl-[acp] <=> (3R)-3-Hydroxydecanoyl-[acyl-carrier protein]. (3R)-3-Hydroxydecanoyl-[acyl-carrier protein] + NADP+ <=> 3-Oxodecanoyl-[acp] + NADPH (R04534, EC 1.1.1.100). Catalysed by 3-oxoacyl-[acyl-carrier protein] reductase: fabG.
Step 15: (3R)-3-Hydroxydecanoyl-[acyl-carrier protein] <=> trans-Dec-2-enoyl-[acp]. (3R)-3-Hydroxydecanoyl-[acyl-carrier protein] <=> trans-Dec-2-enoyl-[acp] + H2O (R04535, EC 4.2.1.59). Catalysed by 3-hydroxyacyl-[acyl-carrier protein] dehydratase / trans-2-decenoyl-[acyl-carrier protein] isomerase: CRN91_02390; 3-hydroxyacyl-[acyl-carrier-protein] dehydratase: fabZ.
Step 16: trans-Dec-2-enoyl-[acp] <=> Decanoyl-[acp]. Decanoyl-[acp] + NAD+ <=> trans-Dec-2-enoyl-[acp] + NADH + H+ (R04961, EC 1.3.1.9). Catalysed by enoyl-[acyl-carrier protein] reductase I: CRN91_04530. Alternatively: Decanoyl-[acp] + NADP+ <=> trans-Dec-2-enoyl-[acp] + NADPH + H+ (R04962, EC 1.3.1.10). Catalysed by enoyl-[acyl-carrier protein] reductase I: CRN91_04530.
Step 17: Decanoyl-[acp] + Malonyl-[acyl-carrier protein] => 3-Oxododecanoyl-[acp]. Decanoyl-[acp] + Malonyl-[acyl-carrier protein] <=> 3-Oxododecanoyl-[acp] + CO2 + Acyl-carrier protein (R04963, EC 2.3.1.179, 2.3.1.41). Catalysed by 3-oxoacyl-[acyl-carrier-protein] synthase I: CRN91_02385; 3-oxoacyl-[acyl-carrier-protein] synthase II: fabF.
Step 18: 3-Oxododecanoyl-[acp] <=> (3R)-3-Hydroxydodecanoyl-[acyl-carrier protein]. (3R)-3-Hydroxydodecanoyl-[acyl-carrier protein] + NADP+ <=> 3-Oxododecanoyl-[acp] + NADPH + H+ (R04964, EC 1.1.1.100). Catalysed by 3-oxoacyl-[acyl-carrier protein] reductase: fabG.
Step 19: (3R)-3-Hydroxydodecanoyl-[acyl-carrier protein] <=> trans-Dodec-2-enoyl-[acp]. (3R)-3-Hydroxydodecanoyl-[acyl-carrier protein] <=> trans-Dodec-2-enoyl-[acp] + H2O (R04965, EC 4.2.1.59). Catalysed by 3-hydroxyacyl-[acyl-carrier protein] dehydratase / trans-2-decenoyl-[acyl-carrier protein] isomerase: CRN91_02390; 3-hydroxyacyl-[acyl-carrier-protein] dehydratase: fabZ.
Step 20: trans-Dodec-2-enoyl-[acp] <=> Dodecanoyl-[acyl-carrier protein]. Dodecanoyl-[acyl-carrier protein] + NAD+ <=> trans-Dodec-2-enoyl-[acp] + NADH + H+ (R04724, EC 1.3.1.9). Catalysed by enoyl-[acyl-carrier protein] reductase I: CRN91_04530. Alternatively: Dodecanoyl-[acyl-carrier protein] + NADP+ <=> trans-Dodec-2-enoyl-[acp] + NADPH + H+ (R04725, EC 1.3.1.10). Catalysed by enoyl-[acyl-carrier protein] reductase I: CRN91_04530.
Step 21: Dodecanoyl-[acyl-carrier protein] + Malonyl-[acyl-carrier protein] => 3-Oxotetradecanoyl-[acp]. Dodecanoyl-[acyl-carrier protein] + Malonyl-[acyl-carrier protein] <=> 3-Oxotetradecanoyl-[acp] + CO2 + Acyl-carrier protein (R04726, EC 2.3.1.179, 2.3.1.41). Catalysed by 3-oxoacyl-[acyl-carrier-protein] synthase I: CRN91_02385; 3-oxoacyl-[acyl-carrier-protein] synthase II: fabF.
Step 22: 3-Oxotetradecanoyl-[acp] <=> (3R)-3-Hydroxytetradecanoyl-[acyl-carrier protein]. (3R)-3-Hydroxytetradecanoyl-[acyl-carrier protein] + NADP+ <=> 3-Oxotetradecanoyl-[acp] + NADPH + H+ (R04566, EC 1.1.1.100). Catalysed by 3-oxoacyl-[acyl-carrier protein] reductase: fabG.
Step 23: (3R)-3-Hydroxytetradecanoyl-[acyl-carrier protein] <=> trans-Tetradec-2-enoyl-[acp]. (3R)-3-Hydroxytetradecanoyl-[acyl-carrier protein] <=> trans-Tetradec-2-enoyl-[acp] + H2O (R04568, EC 4.2.1.59). Catalysed by 3-hydroxyacyl-[acyl-carrier protein] dehydratase / trans-2-decenoyl-[acyl-carrier protein] isomerase: CRN91_02390; 3-hydroxyacyl-[acyl-carrier-protein] dehydratase: fabZ.
Step 24: trans-Tetradec-2-enoyl-[acp] <=> Tetradecanoyl-[acp]. Tetradecanoyl-[acp] + NAD+ <=> trans-Tetradec-2-enoyl-[acp] + NADH + H+ (R04966, EC 1.3.1.9). Catalysed by enoyl-[acyl-carrier protein] reductase I: CRN91_04530. Alternatively: Tetradecanoyl-[acp] + NADP+ <=> trans-Tetradec-2-enoyl-[acp] + NADPH + H+ (R04967, EC 1.3.1.10). Catalysed by enoyl-[acyl-carrier protein] reductase I: CRN91_04530.
Step 25: Tetradecanoyl-[acp] + Malonyl-[acyl-carrier protein] => 3-Oxohexadecanoyl-[acp]. Tetradecanoyl-[acp] + Malonyl-[acyl-carrier protein] <=> 3-Oxohexadecanoyl-[acp] + CO2 + Acyl-carrier protein (R04968, EC 2.3.1.179, 2.3.1.41). Catalysed by 3-oxoacyl-[acyl-carrier-protein] synthase I: CRN91_02385; 3-oxoacyl-[acyl-carrier-protein] synthase II: fabF.
Step 26: 3-Oxohexadecanoyl-[acp] <=> (3R)-3-Hydroxypalmitoyl-[acyl-carrier protein]. (3R)-3-Hydroxypalmitoyl-[acyl-carrier protein] + NADP+ <=> 3-Oxohexadecanoyl-[acp] + NADPH + H+ (R04543, EC 1.1.1.100). Catalysed by 3-oxoacyl-[acyl-carrier protein] reductase: fabG.
Step 27: (3R)-3-Hydroxypalmitoyl-[acyl-carrier protein] <=> trans-Hexadec-2-enoyl-[acp]. (3R)-3-Hydroxypalmitoyl-[acyl-carrier protein] <=> trans-Hexadec-2-enoyl-[acp] + H2O (R04544, EC 4.2.1.59). Catalysed by 3-hydroxyacyl-[acyl-carrier protein] dehydratase / trans-2-decenoyl-[acyl-carrier protein] isomerase: CRN91_02390; 3-hydroxyacyl-[acyl-carrier-protein] dehydratase: fabZ.
Step 28: trans-Hexadec-2-enoyl-[acp] <=> Hexadecanoyl-[acp]. Hexadecanoyl-[acp] + NAD+ <=> trans-Hexadec-2-enoyl-[acp] + NADH + H+ (R04969, EC 1.3.1.9). Catalysed by enoyl-[acyl-carrier protein] reductase I: CRN91_04530. Alternatively: Hexadecanoyl-[acp] + NADP+ <=> trans-Hexadec-2-enoyl-[acp] + NADPH + H+ (R04970, EC 1.3.1.10). Catalysed by enoyl-[acyl-carrier protein] reductase I: CRN91_04530.

## Reaction sequence 2 (genes listed for only part of it)
Step 1: Acetyl-CoA <=> Malonyl-CoA. ATP + Acetyl-CoA + HCO3- <=> ADP + Orthophosphate + Malonyl-CoA (R00742, EC 6.4.1.2). Catalysed by acetyl-CoA carboxylase, biotin carboxylase subunit: accC (CRN91_01195); acetyl-CoA carboxylase carboxyl transferase subunit alpha: CRN91_00535; acetyl-CoA carboxylase carboxyl transferase subunit beta: CRN91_02245; acetyl-CoA carboxylase biotin carboxyl carrier protein: accB (CRN91_01190).
Step 2: Malonyl-CoA => Malonyl-[acyl-carrier protein]. Malonyl-CoA + Acyl-carrier protein <=> CoA + Malonyl-[acyl-carrier protein] (R01626, EC 2.3.1.39). Catalysed by [acyl-carrier-protein] S-malonyltransferase: fabD (CRN91_03010).
Step 3: From the substrate of step 1: Acetyl-CoA => Acetyl-[acyl-carrier protein]. Reaction R01624. No gene is listed for this step.
Step 4: Acetyl-[acyl-carrier protein] + Malonyl-[acyl-carrier protein] => Acetoacetyl-[acp]. Reaction R04355 (CRN91_02385, fabF), as in step 1 of reaction sequence 1.
* Alternative to steps 3-4: Acetyl-CoA + Malonyl-[acyl-carrier protein] => Acetoacetyl-[acp]. Acetyl-CoA + Malonyl-[acyl-carrier protein] <=> Acetoacetyl-[acp] + CoA + CO2 (R10707, EC 2.3.1.180). Catalysed by 3-oxoacyl-[acyl-carrier-protein] synthase III: CRN91_06415.

## Further reactions
* Hexadecanoic acid => Palmitoyl-CoA. ATP + Hexadecanoic acid + CoA <=> AMP + Palmitoyl-CoA + Diphosphate (R01280, EC 6.2.1.3). Catalysed by long-chain-fatty-acid---CoA ligase: CRN91_08620.
* Acyl-[acyl-carrier protein] + Malonyl-[acyl-carrier protein] => 3-Oxoacyl-[acyl-carrier protein]. Acyl-[acyl-carrier protein] + Malonyl-[acyl-carrier protein] <=> 3-Oxoacyl-[acyl-carrier protein] + CO2 + Acyl-carrier protein (R02768, EC 2.3.1.179, 2.3.1.41). Catalysed by 3-oxoacyl-[acyl-carrier-protein] synthase I: CRN91_02385; 3-oxoacyl-[acyl-carrier-protein] synthase II: fabF.
* 3-Oxoacyl-[acyl-carrier protein] <=> (3R)-3-Hydroxyacyl-[acyl-carrier protein]. (3R)-3-Hydroxyacyl-[acyl-carrier protein] + NADP+ <=> 3-Oxoacyl-[acyl-carrier protein] + NADPH + H+ (R02767, EC 1.1.1.100). Catalysed by 3-oxoacyl-[acyl-carrier protein] reductase: fabG.
* (3R)-3-Hydroxyacyl-[acyl-carrier protein] <=> trans-2,3-Dehydroacyl-[acyl-carrier protein]. (3R)-3-Hydroxyacyl-[acyl-carrier protein] <=> trans-2,3-Dehydroacyl-[acyl-carrier protein] + H2O (R10208, EC 4.2.1.59). Catalysed by 3-hydroxyacyl-[acyl-carrier protein] dehydratase / trans-2-decenoyl-[acyl-carrier protein] isomerase: CRN91_02390; 3-hydroxyacyl-[acyl-carrier-protein] dehydratase: fabZ.
* trans-2,3-Dehydroacyl-[acyl-carrier protein] <=> Acyl-[acyl-carrier protein]. Acyl-[acyl-carrier protein] + NAD+ <=> trans-2,3-Dehydroacyl-[acyl-carrier protein] + NADH + H+ (R01403, EC 1.3.1.9). Catalysed by enoyl-[acyl-carrier protein] reductase I: CRN91_04530.
* trans-2,3-Dehydroacyl-[acyl-carrier protein] <=> Acyl-[acyl-carrier protein]. Acyl-[acyl-carrier protein] + NADP+ <=> trans-2,3-Dehydroacyl-[acyl-carrier protein] + NADPH + H+ (R01404, EC 1.3.1.10). Catalysed by enoyl-[acyl-carrier protein] reductase I: CRN91_04530.
* Hexadecanoyl-[acp] + Malonyl-[acyl-carrier protein] => 3-Oxostearoyl-[acp]. Hexadecanoyl-[acp] + Malonyl-[acyl-carrier protein] <=> 3-Oxostearoyl-[acp] + Acyl-carrier protein + CO2 (R07762, EC 2.3.1.179, 2.3.1.41). Catalysed by 3-oxoacyl-[acyl-carrier-protein] synthase I: CRN91_02385; 3-oxoacyl-[acyl-carrier-protein] synthase II: fabF.
* 3-Oxostearoyl-[acp] <=> (3R)-3-Hydroxyoctadecanoyl-[acyl-carrier protein]. 3-Oxostearoyl-[acp] + NADPH + H+ <=> (3R)-3-Hydroxyoctadecanoyl-[acyl-carrier protein] + NADP+ (R07763, EC 1.1.1.100). Catalysed by 3-oxoacyl-[acyl-carrier protein] reductase: fabG.
* (3R)-3-Hydroxyoctadecanoyl-[acyl-carrier protein] <=> (2E)-Octadecenoyl-[acp]. (3R)-3-Hydroxyoctadecanoyl-[acyl-carrier protein] <=> (2E)-Octadecenoyl-[acp] + H2O (R07764, EC 2.3.1.-, 4.2.1.-). Catalysed by 3-hydroxyacyl-[acyl-carrier-protein] dehydratase: fabZ.
* (2E)-Octadecenoyl-[acp] <=> Octadecanoyl-[acyl-carrier protein]. (2E)-Octadecenoyl-[acp] + NADH + H+ <=> Octadecanoyl-[acyl-carrier protein] + NAD+ (R07765, EC 1.3.1.9). Catalysed by enoyl-[acyl-carrier protein] reductase I: CRN91_04530.
* trans-Dec-2-enoyl-[acp] <=> cis-Dec-3-enoyl-[acp] (R07639, EC 5.3.3.14). Catalysed by 3-hydroxyacyl-[acyl-carrier protein] dehydratase / trans-2-decenoyl-[acyl-carrier protein] isomerase: CRN91_02390.
* Long-chain fatty acid => Long-chain acyl-CoA. ATP + Long-chain fatty acid + CoA <=> AMP + Diphosphate + Long-chain acyl-CoA (R00390, EC 6.2.1.3). Catalysed by long-chain-fatty-acid---CoA ligase: CRN91_08620.

## Other genes on the map
* CRN91_03380: acyl carrier protein [K02078]
* CRN91_06140: acyl carrier protein [K02078]

The pathway described above: Fatty acid biosynthesis - Candidatus Thioglobus sp. NP1
KEGG pathway thin00061
Class: Metabolism > Lipid metabolism

## Modules complete in this genome
* beta-Oxidation, acyl-CoA synthesis (M00086)
* Fatty acid biosynthesis, initiation (M00082)
* Fatty acid biosynthesis, elongation (M00083)
